Organism: Photobacterium aquae. Proteins placed by automatic annotation (unreviewed entries).

Member: ribonucleoside-diphosphate reductase (EC 1.17.4.1). Genes: ABT56_02230 (A0A0J1HBN3)
  a 2'-deoxyribonucleoside 5'-diphosphate + [thioredoxin]-disulfide + H2O = a ribonucleoside 5'-diphosphate + [thioredoxin]-dithiol [RHEA:23252]
Other members. Genes: ABT56_02235 (A0A0J1HCJ6)

Pathway: DNA replication (genetic information processing) in Photobacterium aquae.
